Pyridoxine 5'-phosphate biosynthesis in Streptomyces genisteinicus

Class: Cofactor biosynthesis. Proteins placed by automatic annotation (unreviewed entries).

Sub-pathway: pyridoxine 5'-phosphate from D-erythrose 4-phosphate
Step 3 of 5: phosphoserine transaminase (EC 2.6.1.52). Genes: serC (IAG43_13530, A0A7H0HTI1)
  4-(phosphooxy)-L-threonine + 2-oxoglutarate = (R)-3-hydroxy-2-oxo-4-phosphooxybutanoate + L-glutamate [RHEA:16573]
  O-phospho-L-serine + 2-oxoglutarate = 3-phosphooxypyruvate + L-glutamate [RHEA:14329]
